T-cell activation SARS-CoV-2
Sus scrofa pathway, WikiPathways WP5098
This pathway was inferred from Homo sapiens pathway WP5098.gpml (WP5098_r20260615162532) with a 90.0% conversion rate.
Classified as: naive T cell; COVID-19; T cell; professional antigen presenting cell

T-cell activation after SARS-CoV-2 infection, based on knowledge until 2022.

Interactions:
- vesicle -- 2xHLA-DRA (SLA-DRA):SARS-CoV-2 Spike:2xHLA-DRB1 complex (PMID 32155444, 32726801)
- IL23A:IL12B complex binds IFNAR1:IFNAR2 complex
- IL23A:IL12B complex binds IL23R:IL12RB1:TYK2:JAK2 complex
- IFNAR1:IFNAR2 complex leads to STAT4 (PMID 22066971)
- STAT4 -- 2xSTAT4 complex
- 2xSTAT4 complex leads to 2xSTAT4 complex
- 2xSTAT4 complex -> (MYD88, IFNG, TNF, IL18R1, IL12RB2) (transcription/translation) (PMID 19710469)
- IL23R:IL12RB1:TYK2:JAK2 complex leads to STAT4 (PMID 15546391)
- IL12A binds TYK2:JAK2:IL12RB2:IL12RB1 complex
- TYK2:JAK2:IL12RB2:IL12RB1 complex leads to STAT4 (PMID 15546391)
- SARS-CoV-2 Spike binds TRA:TRB:2xCD247:2xCD3E:CD3D:CD3G complex
- TRA:TRB:2xCD247:2xCD3E:CD3D:CD3G complex leads to ZAP70 (PMID 29237129)
- ZAP70 leads to LAT (PMID 29237129, 29915297, 31611699)
- CD86 binds CD28 (PMID 9784967, 1847722)
- CD28 leads to PIK3R1:PIK3CD complex (PMID 8146197, 15778376)
- CD80 binds CD28 (PMID 9784967, 1847722)
- CTLA4 inhibits CD28 (PMID 7543139, 8676075, 12876557)
- PTPRC inhibits LCK (PMID 17719247, 9973453, 9429890)
- LCK leads to ZAP70 (PMID 29237129, 26473606, 23530057, 9489702, 1423621)
- PIK3CD leads to PIP2 (PMID 17015696)
- PIP2 catalyses PIP3 (inhibited by PTEN; PMID 17015696, 18991293)
- PIP3 leads to PDPK1 (PMID 17015696)
- PDPK1 leads to AKT1 (PMID 17015696)
- AKT1 inhibits GSK3B (PMID 28712664)
- AKT1 inhibits TSC2:TSC1 complex (PMID 19143635, 12172553)
- AKT1 inhibits FOXO3 (PMID 28851713)
- GSK3B inhibits CCND1
- GSK3B inhibits NFATC1 (PMID 25435019)
- NFATC1 is converted to NFATC1 [nucleus]
- NFATC1 [nucleus] -> (NFATC1, IFNG, IL4, IL17A, IL12B, IL12A, IL2) (transcription/translation) (PMID 29568499, 11520798)
- PLCG1 leads to PIP2 (PMID 18515054, 19375514, 11395409)
- PIP2 catalyses IP3 [endoplasmatic reticulum] (PMID 18515054, 19375514, 11395409)
- PIP2 catalyses DAG (PMID 18515054, 19375514, 11395409)
- IP3 [endoplasmatic reticulum] binds ITPR1 [endoplasmatic reticulum] (PMID 18515054, 19375514)
- DAG leads to RASGRP1
- DAG leads to PRKCQ (PMID 18515054, 19375514)
- RASGRP1 leads to HRAS (PMID 11406366)
- HRAS leads to RAF1 (PMID 11406366)
- RAF1 leads to MAP2K1:MAP2K2 complex (PMID 11406366)
- MAP2K1:MAP2K2 complex leads to MAPK3:MAPK1 complex (PMID 11406366)
- MAPK3:MAPK1 complex leads to JUN:FOS complex (PMID 11406366)
- JUN:FOS complex is converted to JUN:FOS complex
- JUN:FOS complex -> (P14ARF (CDKN2A), CCND1, TP53, CDKN1A, IRF2BPL) (transcription/translation) (PMID 11402335)
- PRKCQ leads to CARD11:BCL10:MALT1 complex (PMID 11861617)
- CARD11:BCL10:MALT1 complex leads to CHUK:IKBKB:IKBKG complex (PMID 11861617)
- CHUK:IKBKB:IKBKG complex inhibits NFKBIA (PMID 11861617)
- SOS1 leads to RASGRP1 (PMID 11406366)
- MTOR:DEPTOR:MLST8:RICTOR complex leads to AKT1 (PMID 31996678)
- Ca2+ [endoplasmatic reticulum] -- Ca2+ (catalysed by ITPR1 [endoplasmatic reticulum]; PMID 18515054, 19375514, 23922331, 16208375)
- Ca2+ leads to PRKCQ (PMID 18515054, 19375514)
- Ca2+ leads to PPP33C (PMID 18515054, 19375514, 29517999, 11861617)
- PPP33C leads to NFATC1 (PMID 18515054, 19375514, 29517999)
- TSC2 inhibits RHEB (PMID 19143635, 12172553)
- RHEB leads to MTOR:MLST8:DEPTOR:RPTOR complex (PMID 19143635, 12172553)
- NFKB1:NFKBIA:RELA complex is converted to NFKB1:RELA complex
- NFKB1:RELA complex -> (IL2, CCL19, CCL28, IL12B, IL12A, LTA, TNF, IFNG, IL23A, IFNB1, BAX, BCL2L1) (transcription/translation) (PMID 23405894, 29158945, 17182562, 15246961, 11704864)

Also drawn, without a connecting line: ICOS

Genes and proteins (86): SLA-DRA, CD247, CD3E, CD3D, CD3G, LAT, CD80, CD4, LCK, ZAP70, CD28, PIK3R1, PDPK1, AKT1, MTOR, GSK3B, TSC2, NFATC1, PLCG1, GRB2, SOS1, RASGRP1, HRAS, RAF1, MAP2K1, MAPK3, ITPR1, PRKCQ, NFKB1, RHEB, TSC1, ICOS, CARD11, BCL10, MALT1, CHUK, IKBKB, IKBKG, NFKBIA, PTPRC, FYN, RELA, JUN, FOS, FOXO3, CTLA4, TYK2, JAK2, IL12RB2, STAT4, IL23R, IFNAR1, IL12A, IL23A, IL12B, IL12RB1, IFNAR2, CCND1, IL2, CDKN2A, TP53, CDKN1A, IRF2BPL, MYD88, IFNG, TNF, IL18R1, LCP2, GRAP2, PIK3CD, PTEN, IL4, IL17A, CCL19, CCL28, LTA, IFNB1, MLST8, DEPTOR, RPTOR, CD86, BAX, BCL2L1, RICTOR, MAP2K2, MAPK1

Metabolites: Ca2+ (CHEBI:29108), PIP2 (ChEBI 145877), IP3 (ChEBI 139109), DAG (ChEBI 84974), PIP3 (ChEBI 84238)

Diagram labels: Spike protein; Antigen presenting cell (APC); Naive T cell; Endoplasmatic reticulum; Cell cycle control; Lysosome; Proliferation Cell growth Glucose metabolism; Nucleus
References:
- Okkenhaug K et al. (2006) The p110delta isoform of phosphoinositide 3-kinase controls clonal expansion and differentiation of Th cells. J Immunol. PMID 17015696
- Au-Yeung BB et al. (2018) ZAP-70 in Signaling, Biology, and Disease. Annu Rev Immunol. PMID 29237129
- Pietilä TE et al. (2007) Multiple NF-kappaB and IFN regulatory factor family transcription factors regulate CCL19 gene expression in human monocyte-derived dendritic cells. J Immunol. PMID 17182562
- C. Martinez Calejman et al. (2020) mTORC2-AKT signaling to ATP-citrate lyase drives brown adipogenesis and de novo lipogenesis Nature. PMID 31996678
- Oh H et al. (2013) NF-κB: roles and regulation in different CD4(+) T-cell subsets. Immunol Rev. PMID 23405894
- Shenyuan L. Zhang et al. (2005) STIM1 is a Ca2+ sensor that activates CRAC channels and migrates from the Ca2+ store to the plasma membrane Nature. PMID 16208375
- Greenfield EA et al. (1998) CD28/B7 costimulation: a review. Crit Rev Immunol. PMID 9784967
- Cao J et al. (2018) SCP4 Promotes Gluconeogenesis Through FoxO1/3a Dephosphorylation. Diabetes. PMID 28851713
- Yan Q et al. (2013) Structural basis for activation of ZAP-70 by phosphorylation of the SH2-kinase linker. Mol Cell Biol. PMID 23530057
- Inoki K et al. (2002) TSC2 is phosphorylated and inhibited by Akt and suppresses mTOR signalling. Nat Cell Biol. PMID 12172553
- Fabre S et al. (2005) Stable activation of phosphatidylinositol 3-kinase in the T cell immunological synapse stimulates Akt signaling to FoxO1 nuclear exclusion and cell growth control. J Immunol. PMID 15778376
- Huber RG et al. (2015) The Structural Basis for Activation and Inhibition of ZAP-70 Kinase Domain. PLoS Comput Biol. PMID 26473606
- Ogawa H et al. (2004) Regulated production of the chemokine CCL28 in human colon epithelium. Am J Physiol Gastrointest Liver Physiol. PMID 15246961
- weiguo Zhang et al. (1998) LAT: The ZAP-70 Tyrosine Kinase Substrate that Links T Cell Receptor to Cellular Activation Cell. PMID 9489702
- Liu T et al. (2017) NF-κB signaling in inflammation. Signal Transduct Target Ther. PMID 29158945
- Oh-hora M et al. (2008) Calcium signaling in lymphocytes. Curr Opin Immunol. PMID 18515054
- Oh-hora M et al. (2009) The calcium/NFAT pathway: role in development and function of regulatory T cells. Microbes Infect. PMID 19375514
- Beurel E et al. (2015) Glycogen synthase kinase-3 (GSK3): regulation, actions, and diseases. Pharmacol Ther. PMID 25435019
- Vaeth M et al. (2018) NFAT control of immune function: New Frontiers for an Abiding Trooper. F1000Res. PMID 29568499
- Rincón M (2001) MAP-kinase signaling pathways in T cells. Curr Opin Immunol. PMID 11406366
- Lo WL et al. (2018) Lck promotes Zap70-dependent LAT phosphorylation by bridging Zap70 to LAT. Nat Immunol. PMID 29915297
- Xue L et al. (2008) The role of the PI3K-AKT kinase pathway in T-cell development beyond the beta checkpoint. Eur J Immunol. PMID 18991293
- Rudd CE et al. (2003) Unifying concepts in CD28, ICOS and CTLA4 co-receptor signalling. Nat Rev Immunol. PMID 12876557
- Prasad KV et al. (1994) T-cell antigen CD28 interacts with the lipid kinase phosphatidylinositol 3-kinase by a cytoplasmic Tyr(P)-Met-Xaa-Met motif. Proc Natl Acad Sci U S A. PMID 8146197
- Watford WT et al. (2004) Signaling by IL-12 and IL-23 and the immunoregulatory roles of STAT4. Immunol Rev. PMID 15546391
- Linsley PS et al. (1991) Binding of the B cell activation antigen B7 to CD28 costimulates T cell proliferation and interleukin 2 mRNA accumulation. J Exp Med. PMID 1847722
- Walunas TL et al. (1996) CTLA-4 ligation blocks CD28-dependent T cell activation. J Exp Med. PMID 8676075
- Weidinger C et al. (2013) STIM1 and STIM2-mediated Ca(2+) influx regulates antitumour immunity by CD8(+) T cells. EMBO Mol Med. PMID 23922331
- Shaulian E et al. (2001) AP-1 in cell proliferation and survival. Oncogene. PMID 11402335
- Hermida MA et al. (2017) GSK3 and its interactions with the PI3K/AKT/mTOR signalling network. Adv Biol Regul. PMID 28712664
- Hesterberg RS et al. (2018) Role of Polyamines in Immune Cell Functions. Med Sci (Basel). PMID 29517999
- Huang J et al. (2009) A complex interplay between Akt, TSC2 and the two mTOR complexes. Biochem Soc Trans. PMID 19143635
- Andrew C Chan et al. (1992) ZAP-70: A 70 kd protein-tyrosine kinase that associates with the TCR ζ chain Cell. PMID 1423621
- Isakov N et al. (2002) Protein kinase C(theta) in T cell activation. Annu Rev Immunol. PMID 11861617
- Lo WL et al. (2019) Slow phosphorylation of a tyrosine residue in LAT optimizes T cell ligand discrimination. Nat Immunol. PMID 31611699
- Kiani A et al. (2001) Regulation of interferon-gamma gene expression by nuclear factor of activated T cells. Blood. PMID 11520798
- McNeill L et al. (2007) The differential regulation of Lck kinase phosphorylation sites by CD45 is critical for T cell receptor signaling responses. Immunity. PMID 17719247
- Rönnblom L (2011) The type I interferon system in the etiopathogenesis of autoimmune diseases. Ups J Med Sci. PMID 22066971
- Krummel MF et al. (1995) CD28 and CTLA-4 have opposing effects on the response of T cells to stimulation. J Exp Med. PMID 7543139
- Walls AC et al. (2020) Structure, Function, and Antigenicity of the SARS-CoV-2 Spike Glycoprotein. Cell. PMID 32155444
- Catz SD et al. (2001) Transcriptional regulation of bcl-2 by nuclear factor kappa B and its significance in prostate cancer. Oncogene. PMID 11704864
- Good SR et al. (2009) Temporal induction pattern of STAT4 target genes defines potential for Th1 lineage-specific programming. J Immunol. PMID 19710469
- Braun J et al. (2020) SARS-CoV-2-reactive T cells in healthy donors and patients with COVID-19. Nature. PMID 32726801
- Rhee SG (2001) Regulation of phosphoinositide-specific phospholipaseC. Annu Rev Biochem. PMID 11395409
- Rodriguez Gama A et al. (2022) A nucleation barrier spring-loads the CBM signalosome for binary activation. Elife. PMID 35727133
- Altin JG et al. (1997) The role of CD45 and CD45-associated molecules in T cell activation. Immunol Cell Biol. PMID 9429890
- D'Oro U et al. (1999) Cutting edge: the CD45 tyrosine phosphatase is an inhibitor of Lck activity in thymocytes. J Immunol. PMID 9973453